Organism: Abiotrophia defectiva FDAARGOS 785, genome GCF_013267415.1 (Bacilli); 4 of 10 orthologous groups of one pathway present.

- AcoB, Pyruvate/2-oxoglutarate/acetoin dehydrogenase complex, dehydrogenase (E1) component, beta subunit (COG0022; EC 1.2.4.1): FOC79_RS09470 (WP_023390704.1, 325 aa)
- AceF, Pyruvate/2-oxoglutarate dehydrogenase complex, dihydrolipoamide acyltransferase (E2) component (COG0508; EC 2.3.1.12): FOC79_RS09465 (WP_023390703.1, 433 aa)
- AcoA, TPP-dependent pyruvate or acetoin dehydrogenase subunit alpha (COG1071; EC 1.2.4.1): FOC79_RS09475 (WP_246269789.1, 347 aa)
- PflD, Pyruvate-formate lyase (COG1882; EC 2.3.1.54): FOC79_RS04755 (WP_023392266.1, 81 aa), FOC79_RS09155 (WP_023392180.1, 742 aa)
Not found in this genome: PorA (COG0674), PorB (COG1013), PorG (COG1014), PorD (COG1144), AceE (COG2609), PDC1 (COG3961)

Pathway or system: Pyruvate oxidation.
